Transferases: transferring one-carbon groups (EC 2.1) in the metabolic network rhea_YERPE of Yersinia pestis

- ornithine carbamoyltransferase: carbamoyl phosphate + L-ornithine <=> H(+) + L-citrulline + phosphate [generic compartment 1]. Genes: YPO3446. EC 2.1.3.3
- UDP-4-amino-4-deoxy-L-arabinose formyltransferase: (6S)-5,6,7,8-tetrahydrofolate + H(+) + UDP-4-deoxy-4-formamido-beta-L-arabinose <=> (6R)-10-formyltetrahydrofolate + UDP-4-amino-4-deoxy-beta-L-arabinose [generic compartment 1]. Genes: YPO2420. EC 2.1.2.13
- 5-methyltetrahydropteroyltriglutamate--homocysteine S-methyltransferase: tetrahydropteroyltri-L-glutamate + L-methionine <=> L-homocysteine + 5-methyltetrahydropteroyltri-L-glutamate [generic compartment 1]. Genes: YPO3788. EC 2.1.1.14
- protein-L-isoaspartate(D-aspartate) O-methyltransferase: [protein]-L-isoaspartate alpha-methyl ester + S-adenosyl-L-homocysteine <=> [protein]-L-isoaspartate + S-adenosyl-L-methionine [generic compartment 1]. Genes: YPO3357. EC 2.1.1.77
- 23S rRNA (adenine(1618)-N(6))-methyltransferase: adenosine(1618) in 23S rRNA + S-adenosyl-L-methionine <=> N(6)-methyladenosine(1618) in 23S rRNA + S-adenosyl-L-homocysteine [generic compartment 1]. Genes: YPO2519. EC 2.1.1.181
- aminomethyltransferase: N(6)-[(R)-dihydrolipoyl]-L-lysyl-[protein] + (6R)-5,10-methylene-5,6,7,8-tetrahydrofolate + NH4(+) <=> N(6)-[(R)-S(8)-aminomethyldihydrolipoyl]-L-lysyl-[protein] + (6S)-5,6,7,8-tetrahydrofolate [generic compartment 1]. Genes: YPO0907. EC 2.1.2.10
- malonyl-[acyl-carrier protein] O-methyltransferase: malonyl-[ACP] methyl ester + S-adenosyl-L-homocysteine <=> S-adenosyl-L-methionine + carboxyacetyl-[acyl-carrier protein] [generic compartment 1]. Genes: YPO1153. EC 2.1.1.197
- tRNA 5-(aminomethyl)-2-thiouridylate-methyltransferase: 5-methylaminomethyl-2-thiouridine(34) in tRNA + S-adenosyl-L-homocysteine <=> 5-aminomethyl-2-thiouridine(34) in tRNA + S-adenosyl-L-methionine [generic compartment 1]. Genes: YPO2756. EC 2.1.1.61
- 16S rRNA (adenine(1518)-N(6)/adenine(1519)-N(6))-dimethyltransferase: adenosine(1518)/adenosine(1519) in 16S rRNA + 4 S-adenosyl-L-methionine <=> N(6)-dimethyladenosine(1518)/N(6)-dimethyladenosine(1519) in 16S rRNA + 4 S-adenosyl-L-homocysteine [generic compartment 1]. Genes: YPO0492. EC 2.1.1.182
- 23S rRNA (guanosine(2251)-2'-O)-methyltransferase: guanosine(2251) in 23S rRNA + S-adenosyl-L-methionine <=> 2'-O-methylguanosine(2251) in 23S rRNA + S-adenosyl-L-homocysteine [generic compartment 1]. Genes: YPO0381. EC 2.1.1.185
- methionyl-tRNA formyltransferase: N-formyl-L-methionyl-tRNA(fMet) + (6S)-5,6,7,8-tetrahydrofolate <=> L-methionyl-tRNA(fMet) + (6R)-10-formyltetrahydrofolate [generic compartment 1]. Genes: YPO0241. EC 2.1.2.9
- 2-methoxy-6-polyprenyl-1,4-benzoquinol methylase: a 2-methoxy-6-(all-trans-polyprenyl)benzene-1,4-diol + S-adenosyl-L-methionine <=> a 5-methoxy-2-methyl-3-(all-trans-polyprenyl)benzene-1,4-diol + S-adenosyl-L-homocysteine [generic compartment 1]. Genes: YPO3781. EC 2.1.1.201
- 2-polyprenyl-6-hydroxyphenol methylase: a 3-(all-trans-polyprenyl)benzene-1,2-diol + S-adenosyl-L-methionine <=> a 2-methoxy-6-(all-trans-polyprenyl)phenol + S-adenosyl-L-homocysteine [generic compartment 1]. Genes: YPO1215. EC 2.1.1.222
- tRNA (guanine(37)-N(1))-methyltransferase: guanosine(37) in tRNA + S-adenosyl-L-methionine <=> N(1)-methylguanosine(37) in tRNA + S-adenosyl-L-homocysteine [generic compartment 1]. Genes: YPO3293. EC 2.1.1.228
- 23S rRNA (uracil(747)-C(5))-methyltransferase: uridine(747) in 23S rRNA + S-adenosyl-L-methionine <=> 5-methyluridine(747) in 23S rRNA + S-adenosyl-L-homocysteine [generic compartment 1]. Genes: YPO1336. EC 2.1.1.189
- demethylmenaquinone methyltransferase: a menaquinol + S-adenosyl-L-homocysteine <=> a 2-demethylmenaquinol + S-adenosyl-L-methionine [generic compartment 1]. Genes: YPO3781. EC 2.1.1.163
- tRNA (guanine(46)-N(7))-methyltransferase: N(7)-methylguanosine(46) in tRNA + S-adenosyl-L-homocysteine <=> guanosine(46) in tRNA + S-adenosyl-L-methionine [generic compartment 1]. Genes: YPO0951. EC 2.1.1.33
- tRNA (uracil(54)-C(5))-methyltransferase: 5-methyluridine(54) in tRNA + S-adenosyl-L-homocysteine <=> uridine(54) in tRNA + S-adenosyl-L-methionine [generic compartment 1]. Genes: YPO3911. EC 2.1.1.35
- 23S rRNA (uridine(2552)-2'-O)-methyltransferase: uridine(2552) in 23S rRNA + S-adenosyl-L-methionine <=> 2'-O-methyluridine(2552) in 23S rRNA + S-adenosyl-L-homocysteine [generic compartment 1]. Genes: YPO3503. EC 2.1.1.166
- 16S rRNA (guanine(527)-N(7))-methyltransferase: guanosine(527) in 16S rRNA + S-adenosyl-L-methionine <=> N(7)-methylguanosine(527) in 16S rRNA + S-adenosyl-L-homocysteine [generic compartment 1]. Genes: YPO4129. EC 2.1.1.170
- 16S rRNA (guanine(1207)-N(2))-methyltransferase: guanosine(1207) in 16S rRNA + S-adenosyl-L-methionine <=> N(2)-methylguanosine(1207) in 16S rRNA + S-adenosyl-L-homocysteine [generic compartment 1]. Genes: YPO0427. EC 2.1.1.172
- 23S rRNA (guanine(2445)-N(2))-methyltransferase: guanosine(2445) in 23S rRNA + S-adenosyl-L-methionine <=> N(2)-methylguanosine(2445) in 23S rRNA + S-adenosyl-L-homocysteine [generic compartment 1]. Genes: YPO1418. EC 2.1.1.173
- 23S rRNA (guanine(1835)-N(2))-methyltransferase: guanosine(1835) in 23S rRNA + S-adenosyl-L-methionine <=> N(2)-methylguanosine(1835) in 23S rRNA + S-adenosyl-L-homocysteine [generic compartment 1]. Genes: YPO0588. EC 2.1.1.174
- 16S rRNA (cytosine(967)-C(5))-methyltransferase: 5-methylcytidine(967) in 16S rRNA + S-adenosyl-L-homocysteine <=> cytidine(967) in 16S rRNA + S-adenosyl-L-methionine [generic compartment 1]. Genes: YPO0240. EC 2.1.1.176
- 23S rRNA (pseudouridine(1915)-N(3))-methyltransferase: pseudouridine(1915) in 23S rRNA + S-adenosyl-L-methionine <=> N(3)-methylpseudouridine(1915) in 23S rRNA + S-adenosyl-L-homocysteine [generic compartment 1]. Genes: YPO2605. EC 2.1.1.177
- 23S rRNA (cytidine(2498)-2'-O)-methyltransferase: cytidine(2498) in 23S rRNA + S-adenosyl-L-methionine <=> 2'-O-methylcytidine(2498) in 23S rRNA + S-adenosyl-L-homocysteine [generic compartment 1]. Genes: YPO1031. EC 2.1.1.186
- peptide chain release factor N(5)-glutamine methyltransferase: L-glutaminyl-[peptide chain release factor] + S-adenosyl-L-methionine <=> N(5)-methyl-L-glutaminyl-[peptide chain release factor] + S-adenosyl-L-homocysteine [generic compartment 1]. Genes: YPO2018. EC 2.1.1.297
- 23S rRNA (cytosine(1962)-C(5))-methyltransferase: cytidine(1962) in 23S rRNA + S-adenosyl-L-methionine <=> 5-methylcytidine(1962) in 23S rRNA + S-adenosyl-L-homocysteine [generic compartment 1]. Genes: YPO1445. EC 2.1.1.191
- 23S rRNA (adenine(2503)-C(2))-methyltransferase: 2 oxidized [2Fe-2S]-[ferredoxin] + 2-methyladenosine(2503) in 23S rRNA + S-adenosyl-L-homocysteine + 5'-deoxyadenosine + L-methionine <=> 2 reduced [2Fe-2S]-[ferredoxin] + adenosine(2503) in 23S rRNA + 2 S-adenosyl-L-methionine [generic compartment 1]. Genes: YPO2882. EC 2.1.1.192
- 16S rRNA (cytosine(1402)-N(4))-methyltransferase: cytidine(1402) in 16S rRNA + S-adenosyl-L-methionine <=> N(4)-methylcytidine(1402) in 16S rRNA + S-adenosyl-L-homocysteine [generic compartment 1]. Genes: YPO0547. EC 2.1.1.199
- tRNA (cytidine(32)/uridine(32)-2'-O)-methyltransferase: cytidine(32) in tRNA + S-adenosyl-L-methionine <=> 2'-O-methylcytidine(32) in tRNA + S-adenosyl-L-homocysteine [generic compartment 1]. Genes: YPO2898. EC 2.1.1.200
- tRNA (cytidine(32)/uridine(32)-2'-O)-methyltransferase: uridine(32) in tRNA + S-adenosyl-L-methionine <=> 2'-O-methyluridine(32) in tRNA + S-adenosyl-L-homocysteine [generic compartment 1]. Genes: YPO2898. EC 2.1.1.200
- tRNA (cytidine(34)-2'-O)-methyltransferase: cytidine(34) in tRNA + S-adenosyl-L-methionine <=> 2'-O-methylcytidine(34) in tRNA + S-adenosyl-L-homocysteine [generic compartment 1]. Genes: YPO0071. EC 2.1.1.207
- tRNA (cytidine(34)-2'-O)-methyltransferase: 5-carboxymethylaminomethyluridine(34) in tRNA(Leu) + S-adenosyl-L-methionine <=> 5-carboxymethylaminomethyl-2'-O-methyluridine(34) in tRNA(Leu) + S-adenosyl-L-homocysteine [generic compartment 1]. Genes: YPO0071. EC 2.1.1.207
- tRNA1(Val) (adenine(37)-N(6))-methyltransferase: adenosine(37) in tRNA1(Val) + S-adenosyl-L-methionine <=> N(6)-methyladenosine(37) in tRNA1(Val) + S-adenosyl-L-homocysteine [generic compartment 1]. Genes: YPO2709. EC 2.1.1.223
- 16S rRNA (guanine(1516)-N(2))-methyltransferase: guanosine(1516) in 16S rRNA + S-adenosyl-L-methionine <=> N(2)-methylguanosine(1516) in 16S rRNA + S-adenosyl-L-homocysteine [generic compartment 1]. Genes: YPO3974. EC 2.1.1.242
- 23S rRNA (adenine(2503)-C(2))-methyltransferase: 2 oxidized [2Fe-2S]-[ferredoxin] + 2-methyladenosine(37) in tRNA + S-adenosyl-L-homocysteine + 5'-deoxyadenosine + L-methionine <=> 2 reduced [2Fe-2S]-[ferredoxin] + adenosine(37) in tRNA + 2 S-adenosyl-L-methionine [generic compartment 1]. Genes: YPO2882. EC 2.1.1.192
- 23S rRNA (guanine(2069)-N(7))-methyltransferase: N(2)-methylguanosine(2069) in 23S rRNA + S-adenosyl-L-homocysteine <=> guanosine(2069) in 23S rRNA + S-adenosyl-L-methionine [generic compartment 1]. Genes: YPO1418. EC 2.1.1.264
- 3-demethylubiquinol 3-O-methyltransferase: a 3-demethylubiquinol + S-adenosyl-L-methionine <=> a ubiquinol + S-adenosyl-L-homocysteine [generic compartment 1]. Genes: YPO1215. EC 2.1.1.64
- ribosomal protein uL3 N(5)-glutamine methyltransferase: L-glutaminyl-[ribosomal protein uL3] + S-adenosyl-L-methionine <=> N(5)-methyl-L-glutaminyl-[ribosomal protein uL3] + S-adenosyl-L-homocysteine [generic compartment 1]. Genes: YPO2750. EC 2.1.1.298
- acetyl-CoA carboxytransferase: N(6)-biotinyl-L-lysyl-[protein] + malonyl-CoA <=> N(6)-carboxybiotinyl-L-lysyl-[protein] + acetyl-CoA [generic compartment 1]. Genes: YPO1060 or YPO2768. EC 2.1.3.15
- glycine hydroxymethyltransferase: (6S)-5,6,7,8-tetrahydrofolate + L-serine <=> (6R)-5,10-methylene-5,6,7,8-tetrahydrofolate + glycine + H2O [generic compartment 1]. Genes: YPO2907. EC 2.1.2.1
- 3-methyl-2-oxobutanoate hydroxymethyltransferase: (6S)-5,6,7,8-tetrahydrofolate + 2-dehydropantoate <=> (6R)-5,10-methylene-5,6,7,8-tetrahydrofolate + 3-methyl-2-oxobutanoate + H2O [generic compartment 1]. Genes: YPO3401. EC 2.1.2.11
- thymidylate synthase: (6R)-5,10-methylene-5,6,7,8-tetrahydrofolate + dUMP <=> dTMP + 7,8-dihydrofolate [generic compartment 1]. Genes: YPO0783. EC 2.1.1.45
- phosphoribosylaminoimidazolecarboxamide formyltransferase: 5-amino-1-(5-phospho-beta-D-ribosyl)imidazole-4-carboxamide + (6R)-10-formyltetrahydrofolate <=> (6S)-5,6,7,8-tetrahydrofolate + 5-formamido-1-(5-phospho-D-ribosyl)imidazole-4-carboxamide [generic compartment 1]. Genes: YPO3728. EC 2.1.2.3
- uroporphyrinogen-III C-methyltransferase: 2 S-adenosyl-L-homocysteine + precorrin-2 + H(+) <=> 2 S-adenosyl-L-methionine + uroporphyrinogen III [generic compartment 1]. Genes: YPO0158. EC 2.1.1.107
- trans-aconitate 2-methyltransferase: S-adenosyl-L-homocysteine + (E)-3-(methoxycarbonyl)pent-2-enedioate <=> S-adenosyl-L-methionine + trans-aconitate [generic compartment 1]. Genes: YPO2509. EC 2.1.1.144
- aspartate carbamoyltransferase: L-aspartate + carbamoyl phosphate <=> N-carbamoyl-L-aspartate + H(+) + phosphate [generic compartment 1]. Genes: YPO3588. EC 2.1.3.2
